Organism: Actinidia chinensis
Source: MapMan bin assignment (PLAZA 5.0)

CDP-diacylglycerol synthase (6):
Actinidia32282, Actinidia22760, Actinidia02318, Actinidia12186, Actinidia26865, Actinidia22816

Phosphatidylglycerophosphate synthase (2):
Actinidia13844, Actinidia29194

Phosphatidylglycerophosphate phosphatase (2):
Actinidia11200 Actinidia32519

Phosphatidylglycerophosphate phosphatase (3):
Actinidia02164 Actinidia12152 Actinidia17504

MapMan bin: Lipid metabolism > glycerolipid biosynthesis > phosphatidylglycerol
Identifier: 5.2.7
Parent bin: Lipid metabolism > glycerolipid biosynthesis
Child terms with annotated genes: Lipid metabolism > glycerolipid biosynthesis > phosphatidylglycerol > CDP-diacylglycerol synthase (6); Lipid metabolism > glycerolipid biosynthesis > phosphatidylglycerol > phosphatidylglycerophosphate synthase (PGPS) (2); Lipid metabolism > glycerolipid biosynthesis > phosphatidylglycerol > phosphatidylglycerophosphate phosphatase (PGPP) (2); Lipid metabolism > glycerolipid biosynthesis > phosphatidylglycerol > phosphatidylglycerophosphate phosphatase (PTPMT) (3)
